Haecon_GEMv04 (haecon-GEM): Beta oxidation of unsaturated fatty acids (n-9) (mitochondrial)
Organism: Haemonchus contortus
21 reactions and 9 genes.

1. MAR03218, EC 1.3.8.7, 1.3.8.8, 1.3.8.9, 1.3.99.-
   (13Z)-docosenoyl-CoA + FAD → FADH2 + trans,cis-2,13-docosadienoyl-CoA  (mitochondria)
   Genes: V3C99_001197 or V3C99_013637

2. MAR03219, EC 4.2.1.17
   H2O + trans,cis-2,13-docosadienoyl-CoA → 3(S)-hydroxy-13-cis-docosenoyl-CoA  (mitochondria)
   Genes: V3C99_005832

3. MAR03220, EC 1.1.1.35, 1.1.1.211
   3(S)-hydroxy-13-cis-docosenoyl-CoA + NAD+ → 3-oxo-13cis-docosenoyl-CoA + H+ + NADH  (mitochondria)
   Genes: V3C99_005832 and V3C99_009075 and V3C99_018939

4. MAR03221, EC 2.3.1.16, 1.1.1.211
   3-oxo-13cis-docosenoyl-CoA + CoA → (11Z)-eicosenoyl-CoA + acetyl-CoA  (mitochondria)
   Genes: V3C99_000507 and V3C99_002456 and V3C99_005832

5. MAR03222, EC 1.3.8.7, 1.3.8.8, 1.3.8.9, 1.3.99.-
   (11Z)-eicosenoyl-CoA + FAD → FADH2 + trans,cis-2,11-eicosadienoyl-CoA  (mitochondria)
   Genes: V3C99_001197 or V3C99_013637

6. MAR03223, EC 4.2.1.17
   H2O + trans,cis-2,11-eicosadienoyl-CoA → 3(S)-hydroxy-11-cis-eicosenoyl-CoA  (mitochondria)
   Genes: V3C99_005832

7. MAR03224, EC 1.1.1.35, 1.1.1.211
   3(S)-hydroxy-11-cis-eicosenoyl-CoA + NAD+ → 3-oxo-11-cis-eicosenoyl-CoA + H+ + NADH  (mitochondria)
   Genes: V3C99_005832 and V3C99_009075 and V3C99_018939

8. MAR03225, EC 2.3.1.16, 1.1.1.211
   3-oxo-11-cis-eicosenoyl-CoA + CoA → acetyl-CoA + oleoyl-CoA  (mitochondria)
   Genes: V3C99_000507 and V3C99_002456 and V3C99_005832

9. MAR03226, EC 1.3.8.7, 1.3.8.8, 1.3.8.9, 1.3.99.-
   FAD + oleoyl-CoA → FADH2 + trans,cis-octadeca-2,9-dienoyl-CoA  (mitochondria)
   Genes: V3C99_001197 or V3C99_013637

10. MAR03227, EC 4.2.1.17
   H2O + trans,cis-octadeca-2,9-dienoyl-CoA → (S)-3-hydroxyoleyleoyl-CoA  (mitochondria)
   Genes: V3C99_005832

11. MAR03228, EC 1.1.1.35, 1.1.1.211
   (S)-3-hydroxyoleyleoyl-CoA + NAD+ → 3-oxooleoyl-CoA + H+ + NADH  (mitochondria)
   Genes: V3C99_005832 and V3C99_009075 and V3C99_018939

12. MAR03229, EC 2.3.1.16, 1.1.1.211
   3-oxooleoyl-CoA + CoA → 7-hexadecenoyl-CoA + acetyl-CoA  (mitochondria)
   Genes: V3C99_000507 and V3C99_002456 and V3C99_005832

13. MAR03230, EC 1.3.8.7, 1.3.8.8, 1.3.8.9, 1.3.99.-
   7-hexadecenoyl-CoA + FAD → FADH2 + trans,cis-hexadeca-2,7-dienoyl-CoA  (mitochondria)
   Genes: V3C99_001197 or V3C99_013637
   Evidence: PMID 1047780, 8973539, 11135616

14. MAR03231, EC 4.2.1.17
   H2O + trans,cis-hexadeca-2,7-dienoyl-CoA → (S)-3-hydroxy-7-hexadecenoyl-CoA  (mitochondria)
   Genes: V3C99_005832
   Evidence: PMID 9920399, 10407780, 9568246, 7923814

15. MAR03232, EC 1.1.1.35, 1.1.1.211
   (S)-3-hydroxy-7-hexadecenoyl-CoA + NAD+ → 3-oxo-7-hexadecenoyl-CoA + H+ + NADH  (mitochondria)
   Genes: V3C99_005832 and V3C99_009075 and V3C99_018939
   Evidence: PMID 7923814, 8319713, 11427448, 9920399

16. MAR03233, EC 2.3.1.16, 1.1.1.211
   3-oxo-7-hexadecenoyl-CoA + CoA → 5-tetradecenoyl-CoA + acetyl-CoA  (mitochondria)
   Genes: V3C99_000507 and V3C99_002456 and V3C99_005832
   Evidence: PMID 7923814, 9920399, 9568246

17. MAR03234, EC 1.3.8.7, 1.3.8.8, 1.3.8.9, 1.3.99.-
   5-tetradecenoyl-CoA + FAD → FADH2 + trans,cis-myristo-2,5-dienoyl-CoA  (mitochondria)
   Genes: V3C99_001197 or V3C99_013637
   Evidence: PMID 1047780, 8973539, 11135616

18. MAR03235, EC 4.2.1.17
   H2O + trans,cis-myristo-2,5-dienoyl-CoA → cis-(3S)-hydroxytetradec-5-enoyl-CoA  (mitochondria)
   Genes: V3C99_005832
   Evidence: PMID 9568246, 7923814, 9920399, 10407780

19. MAR03236, EC 1.1.1.35, 1.1.1.211
   cis-(3S)-hydroxytetradec-5-enoyl-CoA + NAD+ → 3-oxomyrist-5-enoyl-CoA + H+ + NADH  (mitochondria)
   Genes: V3C99_005832 and V3C99_009075 and V3C99_018939
   Evidence: PMID 8319713, 11427448, 9920399, 7923814

20. MAR03237, EC 2.3.1.16, 1.1.1.211
   3-oxomyrist-5-enoyl-CoA + CoA → (3Z)-dodecenoyl-CoA + acetyl-CoA  (mitochondria)
   Genes: V3C99_000507 and V3C99_002456 and V3C99_005832
   Evidence: PMID 9920399, 9568246, 7923814

21. 3-cis-Dodecenoyl-CoA delta3-cis-delta2-trans-isomerase (MAR03239), EC 5.3.3.8, 5.3.3.-
   (2E)-dodecenoyl-CoA ⇌ (3Z)-dodecenoyl-CoA  (mitochondria)
   Genes: V3C99_011883 or V3C99_013502
   Evidence: PMID 8486162

Genes: V3C99_001197, V3C99_013637, V3C99_005832, V3C99_009075, V3C99_018939, V3C99_000507, V3C99_002456, V3C99_011883, V3C99_013502